Glycolysis in Sinimarinibacterium NLF-5-8

Genome GCF_010092425.1 (Gammaproteobacteria); 9 of 18 orthologous groups present.

- Pgi, Glucose-6-phosphate isomerase (COG0166; EC 5.3.1.9): GT972_RS04395 (WP_162077515.1, 541 aa)
- RbsK, 6-phosphofructokinase, ribokinase family (COG0524; EC 2.7.1.11): GT972_RS07490 (WP_162078039.1, 309 aa)
- Fba1, Fructose bisphosphate aldolase, class I (COG3588; EC 4.1.2.13): GT972_RS05355 (WP_162077685.1, 337 aa)
- TpiA, Triosephosphate isomerase (COG0149; EC 5.3.1.1): GT972_RS04820 (WP_162077590.1, 256 aa)
- GapA, Glyceraldehyde-3-phosphate dehydrogenase (COG0057; EC 1.2.1.12): GT972_RS10590 (WP_255495699.1, 337 aa)
- Pgk, 3-phosphoglycerate kinase (COG0126; EC 2.7.2.3): GT972_RS10585 (WP_162078570.1, 391 aa)
- GpmA, Phosphoglycerate mutase, BPG-dependent (COG0588; EC 5.4.2.11): GT972_RS03460 (WP_162077345.1, 249 aa)
- Eno, Enolase (COG0148; EC 4.2.1.11): GT972_RS03890 (WP_162077423.1, 427 aa)
- PykF, Pyruvate kinase (COG0469; EC 2.7.1.40): GT972_RS12790 (WP_162078958.1, 475 aa)
Not found in this genome: Glk (COG0837), Hxk (COG5026), OxdD (COG2140), PfkA (COG0205), Pfk2 (COG4809), Fba (COG0191), FbaB (COG1830), GpmI (COG0696), ApgM (COG3635)
